A KEGG organism pathway
Organism: Gloeobacter kilaueensis (Prokaryotes > Bacteria > Cyanobacteriota > Gloeobacter)
Derived from the reference map by orthology, which does not show that the pathway is active here.

## Reaction sequence 1
1) D-Glucose 1-phosphate => dTDP-glucose. dTTP + D-Glucose 1-phosphate <=> Diphosphate + dTDP-glucose (R02328, EC 2.7.7.24). Catalysed by glucose-1-phosphate thymidylyltransferase: rfbA (GKIL_3151).
2) dTDP-glucose => dTDP-4-oxo-6-deoxy-D-glucose. dTDP-glucose <=> dTDP-4-oxo-6-deoxy-D-glucose + H2O (R06513, EC 4.2.1.46). Catalysed by dTDP-glucose 4,6-dehydratase: rfbB (GKIL_3153).
3) dTDP-4-oxo-6-deoxy-D-glucose <=> dTDP-4-dehydro-beta-L-rhamnose (R06514, EC 5.1.3.13). Catalysed by dTDP-4-dehydrorhamnose 3,5-epimerase: rfbC (GKIL_0449).
4) dTDP-4-dehydro-beta-L-rhamnose => dTDP-L-rhamnose. dTDP-L-rhamnose + NADP+ <=> dTDP-4-dehydro-beta-L-rhamnose + NADPH + H+ (R02777, EC 1.1.1.133). Catalysed by dTDP-4-dehydrorhamnose reductase: rfbD (GKIL_3154), rfbD (GKIL_4436).

## Further reactions
D-Glucose 1-phosphate <=> D-Glucose 6-phosphate (R08639, EC 5.4.2.2). Catalysed by phosphoglucomutase: pgm (GKIL_4070).
1D-myo-Inositol 3-phosphate => myo-Inositol. 1D-myo-Inositol 3-phosphate + H2O <=> myo-Inositol + Orthophosphate (R01187, EC 3.1.3.25). Catalysed by myo-inositol-1(or 4)-monophosphatase: suhB (GKIL_2653).
D-Glucose => D-Glucose 6-phosphate. ATP + D-Glucose <=> ADP + D-Glucose 6-phosphate (R00299, EC 2.7.1.2). Catalysed by glucokinase: glk (GKIL_2876).

## Compounds on the reference map, across all species
D-Glucose; D-Glucose 6-phosphate; D-Glucose 1-phosphate; myo-Inositol; Streptomycin; dTDP-4-dehydro-beta-L-rhamnose; 2,4,6/3,5-Pentahydroxycyclohexanone; dTDP-glucose; Streptidine 6-phosphate; Streptomycin 6-phosphate; 1-Amino-1-deoxy-scyllo-inositol; Dihydrostreptomycin 6-phosphate; 1-Amino-1-deoxy-scyllo-inositol 4-phosphate; 1-Guanidino-1-deoxy-scyllo-inositol 4-phosphate; 1D-1-Guanidino-3-amino-1,3-dideoxy-scyllo-inositol; dTDP-L-rhamnose; dTDP-L-dihydrostreptose; 1D-myo-Inositol 3-phosphate; 1-Guanidino-1-deoxy-scyllo-inositol; 1D-1-Guanidino-1-deoxy-3-dehydro-scyllo-inositol; O-(1->4)-alpha-L-Dihydrostreptosyl-streptidine 6-phosphate; NDP-N-methyl-L-glucosamine; N1-Amidinostreptamine 6-phosphate; dTDP-4-oxo-6-deoxy-D-glucose

Name of this pathway: Streptomycin biosynthesis - Gloeobacter kilaueensis
KEGG pathway glj00521
Class: Metabolism > Biosynthesis of other secondary metabolites

Streptomycin is an aminocyclitol-aminoglycoside antibiotic produced by Streptomyces griseus. Streptomycin consists of aminocyclitol (streptidine), 6-deoxyhexose (streptose), and N-methyl-L-glucosamine moieties, which are formed by independent biosynthetic pathways. All of the moieties are derived from D-glucose. The streptidine moiety is synthesized via myo-inositol, which is then oxidized at C-1 and transaminated to give scyllo-inosamine. After phosphorylation, the compound is transamidinated by arginine. The same procedure is repeated at the C-3 position. The streptose moiety is made from D-glucose via a dTDP-glucose pathway. The exact biosynthetic route for the N-methyl-L-glucosamine moiety is unknown, though the biosynthetic gene cluster have been proposed.

## Modules complete in this genome
dTDP-L-Rha biosynthesis, Glc-1P => dTDP-L-Rha (M00793)

## Drugs
Streptomycin (INN)

## Related pathways
Polyketide sugar unit biosynthesis
